Vesicle trafficking > post-Golgi trafficking > vesicle tethering > RAB-GTPase membrane association > RAB-GTPase geranylgeranyltransferase (RGT) complex > subunit alpha
Erigeron canadensis, MapMan bin assignment (PLAZA 5.0)

Identifier: 22.3.4.4.1.1
Parent bin: Vesicle trafficking > post-Golgi trafficking > vesicle tethering > RAB-GTPase membrane association > RAB-GTPase geranylgeranyltransferase (RGT) complex

Genes assigned to this bin (2):
- ECA232G1558
- ECA246G3230
